L-methionine biosynthesis II (plants)

Organism: Trifolium pratense
Source: RedcloverCyc enzyme list, placed on PMN pathways by enzyme name (computationally predicted pathway/genome database)

Reactions in order:
1. L-homoserine + ATP => H+ + O-phospho-L-homoserine + ADP (EC 2.7.1.39; HOMOSERKIN-RXN)
   enzyme: homoserine kinase, encoded by TP57577_TGAC_V2_GENE18636, TP57577_TGAC_V2_GENE5084
2. L-cysteine + O-phospho-L-homoserine => L-cystathionine + phosphate (EC 2.5.1.48; CYSPH-RXN)
   no enzyme is linked to this step in the database
3. L-cystathionine => 2-aminoprop-2-enoate + L-homocysteine (EC 4.4.1.8; RXN-15131)
   no enzyme is linked to this step in the database
4. 2-aminoprop-2-enoate => 2-iminopropanoate (RXN-15124; spontaneous)
5. 2-iminopropanoate + H2O => pyruvate + ammonium (EC 3.5.99.10; RXN-15127; spontaneous)
   enzyme: 2-iminopropanoate deaminase, encoded by TP57577_TGAC_V2_GENE1217, TP57577_TGAC_V2_GENE34801
6. 5-methyltetrahydropteroyl tri-L-glutamate + L-homocysteine => tetrahydropteroyl tri-L-glutamate + L-methionine (EC 2.1.1.14; HOMOCYSMET-RXN)
   enzyme: cobalamin-independent homocysteine transmethylase, encoded by TP57577_TGAC_V2_GENE37915, TP57577_TGAC_V2_GENE28949, TP57577_TGAC_V2_GENE29878, TP57577_TGAC_V2_GENE17874
   follows step 3

Genes (8): TP57577_TGAC_V2_GENE18636, TP57577_TGAC_V2_GENE5084, TP57577_TGAC_V2_GENE1217, TP57577_TGAC_V2_GENE34801, TP57577_TGAC_V2_GENE37915, TP57577_TGAC_V2_GENE28949, TP57577_TGAC_V2_GENE29878, TP57577_TGAC_V2_GENE17874

Identifier: PWY-702
Synonyms: L-methionine biosynthesis via O-phospho-homoserine
Pathway class: L-methionine De Novo Biosynthesis
Part of: superpathway of L-lysine, L-threonine and L-methionine biosynthesis II
Evidence in the reference record: computational

Summary (from the reference record of this pathway):
Methionine biosynthesis in plants differs from that in microorganisms. O-phospho-homoserine, instead of O-succinyl-homoserine, is the intermediate converting homoserine to cystathionine. Plants can utilize 5-methyltetrahydropteroyltriglutamate, S-methylmethionine, and S-adenosylmethionine as methyl donors in converting homocysteine to methionine.
